L-proline biosynthesis III

Organism: Zea mays CML247
Source: MaizeGDB_E2P2_CML247 E2P2 pathway table (computationally predicted pathway/genome database)

Identifier: PWY-3341
Pathway class: L-proline Biosynthesis
Evidence in the reference record: experimental
References: PMID 8022935, 1384052, 9576796, 8103048, 15032841, 12602867, 14742440

Summary (from the reference record of this pathway):
In addition to be a major constituent of proteins, proline also acts as an osmotic protectant in bacteria, plants and animals that are under osmotic stress. In Arabidopsis, proline can account for up to 20% of the free amino acid pool after salt stress[PMID 8022935]. There are two alternative routes in proline biosynthesis in higher plants: the ornithine and the glutamate pathways. It is also known that, as in plants, both ornithine and glutamate are precursors of proline biosynthesis in microorganisms and mammals. The plant glutamate pathway differs from that in bacteria and human. In bacteria and human, the conversion of glutamate to glutamate-5-semialdehyde (GSA) is catalyzed by two enzymes via two consecutive reactions, whereas, in higher plants the conversion is catalyzed by a bi-functional enzyme in a single reaction[PMID 1384052]. Many research activities have been devoted to understand the relative contributions of the two alternative pathways to the increased proline accumulations under stress. Measurement of free proline content and gene expression and enzyme activity levels from salt-stress treated plants[PMID 9576796] showed that in young Arabidopsis plants, both the ornithine and the glutamate pathways contribute to the increase of proline level during osmotic stress, whereas, in adult plants, only the glutamate pathway plays an important role in proline accumulation. The decreased ornithine aminotransferase (OAT) and increased pyrroline-5-carboxylate synthetase (P5CS) transcripts level in salt-stressed month bean plants suggested that the glutamate pathway is the major contributor in proline accumulation upon osmotic stress[PMID 8103048]. The same study also found that the glutamate pathway is upregulated under nitrogen limitation, whereas, the ornithine pathway is prominent under high nitrogen input. Studies of transcripts level of P5CS and OAT and their correlations with the free proline content in Medicago, however, suggested that both the ornithine and the glutamate pathways contribute to the osmotic stress-induced proline accumulation[PMID 15032841]. Abscisic acid (ABA) and salt stress stimulate proline biosynthesis in plants[PMID 12602867]. On the other hand, phospholipase D (PLD) was shown a negative regulator of proline biosynthesis in Arabidopsis thaliana[PMID 14742440]. The first reaction catalyzed by P5CS is the rate-limiting step. P5CS is primarily regulated at the transcriptional level[PMID 9351242].

Reactions in order:
1. L-glutamate + ATP => γ-L-glutamyl 5-phosphate + ADP (EC 2.7.2.11; GLUTKIN-RXN)
   enzyme: glutamate 5-kinase, encoded by Zm00023ab189260, Zm00023ab298400, Zm00023ab358100, Zm00023ab378540
2. γ-L-glutamyl 5-phosphate + NADPH + H+ => L-glutamate 5-semialdehyde + phosphate + NADP+ (EC 1.2.1.41; GLUTSEMIALDEHYDROG-RXN)
   enzyme: glutamate-5-semialdehyde dehydrogenase, encoded by Zm00023ab189260, Zm00023ab298400, Zm00023ab358100, Zm00023ab378540
3. L-ornithine + 2-oxoglutarate => L-glutamate + L-glutamate 5-semialdehyde (EC 2.6.1.13; ORNITHINE-GLU-AMINOTRANSFERASE-RXN)
   enzyme: ornithine aminotransferase, encoded by Zm00023ab052310
4. L-glutamate 5-semialdehyde <=> H+ + H2O + (S)-1-pyrroline-5-carboxylate (SPONTPRO-RXN; spontaneous)
   follows step 2
5. (S)-1-pyrroline-5-carboxylate + NAD(P)H + 2 H+ => L-proline + NAD(P)+ (EC 1.5.1.2; PYRROLINECARBREDUCT-RXN)
   enzyme: pyrroline-5-carboxylate reductase, encoded by Zm00023ab011890, Zm00023ab145150

Genes (7): Zm00023ab189260, Zm00023ab298400, Zm00023ab358100, Zm00023ab378540, Zm00023ab052310, Zm00023ab011890, Zm00023ab145150
